# RNA polymerase - Ficedula albicollis (collared flycatcher)
KEGG pathway fab03020
Organism: Ficedula albicollis (collared flycatcher) (Eukaryotes > Animals > Birds > Passeriformes)
Derived from the reference map by orthology, which does not show that the pathway is active here.
Class: Genetic Information Processing > Transcription

## Genes
* POLR2B (101814603): RNA polymerase II subunit B [K03010; EC 2.7.7.6]
* 101819277: DNA-directed RNA polymerase II subunit RPB1-like [K03006; EC 2.7.7.6]
* POLR2C (101818664): RNA polymerase II subunit C [K03011]
* POLR2J (101819581): RNA polymerase II subunit J [K03008]
* POLR2D (101805874): RNA polymerase II subunit D [K03012]
* POLR2I (101813940): RNA polymerase II subunit I [K03017]
* POLR3B (101821234): RNA polymerase III subunit B [K03021; EC 2.7.7.6]
* POLR3A (101807635): RNA polymerase III subunit A [K03018; EC 2.7.7.6]
* 101815986: DNA-directed RNA polymerases I and III subunit RPAC2-like [K03020]
* POLR1C (101814151): RNA polymerase I subunit C [K03027]
* POLR3D (101821301): RNA polymerase III subunit D [K03026]
* POLR3E (101817292): RNA polymerase III subunit E [K14721]
* POLR3F (101812095): RNA polymerase III subunit F [K03025]
* POLR3H (101807932): RNA polymerase III subunit H [K03022]
* CRCP (101808567): CGRP receptor component [K25304]
* POLR3K (101808426): RNA polymerase III subunit K [K03019]
* POLR1B (101817792): RNA polymerase I subunit B [K03002; EC 2.7.7.6]
* POLR1A (101813159): RNA polymerase I subunit A [K02999; EC 2.7.7.6]
* POLR1F (101807129): TWIST neighbor [K03004]
* POLR1E (101816677): RNA polymerase I subunit E [K03005]
* POLR2E (101817569): RNA polymerase II subunit E [K03013]
* POLR2F (101819998): RNA polymerase II subunit F [K03014]
* POLR2H (101806753): RNA polymerase II subunit H [K03016]
* POLR2K (101815709): RNA polymerase II subunit K [K03009]
* POLR2L (101819559): RNA polymerase II subunit L [K03007]
